UMP biosynthesis I

Organism: Hordeum vulgare subsp. vulgare
Source: BarleyCyc enzyme list, placed on PMN pathways by enzyme name (computationally predicted pathway/genome database)

Steps:
1. 2 ATP + L-glutamine + hydrogen carbonate + H2O => L-glutamate + carbamoyl phosphate + 2 ADP + phosphate + 2 H+ (EC 6.3.5.5; CARBPSYN-RXN)
   enzyme: carbamoyl phosphate synthetase, encoded by HORVU.MOREX.r3.5HG0466780, HORVU.MOREX.r3.3HG0266920
2. L-aspartate + carbamoyl phosphate => H+ + N-carbamoyl-L-aspartate + phosphate (EC 2.1.3.2; ASPCARBTRANS-RXN)
   enzyme: aspartate carbamoyltransferase, encoded by HORVU.MOREX.r3.2HG0157610
3. H+ + N-carbamoyl-L-aspartate => (S)-dihydroorotate + H2O (EC 3.5.2.3; DIHYDROOROT-RXN)
   enzyme: dihydroorotase, encoded by HORVU.MOREX.r3.3HG0288540
4. an electron-transfer quinone + (S)-dihydroorotate [in] => an electron-transfer quinol + orotate [in] (EC 1.3.5.2; DIHYDROOROTATE-DEHYDROGENASE-RXN; location: inner membrane (sensu Gram-negative Bacteria))
   enzyme: dihydroorotate dehydrogenase, encoded by HORVU.MOREX.r3.2HG0210270
5. 5-phospho-α-D-ribose 1-diphosphate + orotate => orotidine 5'-phosphate + diphosphate (EC 2.4.2.10; OROPRIBTRANS-RXN)
   enzyme: orotate phosphoribosyltransferase, encoded by HORVU.MOREX.r3.3HG0321170, HORVU.MOREX.r3.3HG0321260
6. orotidine 5'-phosphate + H+ => UMP + CO2 (EC 4.1.1.23; OROTPDECARB-RXN)
   enzyme: orotidine-5'-phosphate decarboxylase, encoded by HORVU.MOREX.r3.3HG0321170, HORVU.MOREX.r3.3HG0321260

Genes (7): HORVU.MOREX.r3.5HG0466780, HORVU.MOREX.r3.3HG0266920, HORVU.MOREX.r3.2HG0157610, HORVU.MOREX.r3.3HG0288540, HORVU.MOREX.r3.2HG0210270, HORVU.MOREX.r3.3HG0321170, HORVU.MOREX.r3.3HG0321260

Identifier: PWY-5686
Synonyms: uridine-5'-phosphate biosynthesis I; de novo biosynthesis of uridine-5'-phosphate I; de novo biosynthesis of uridine-5'-monophosphate I
Pathway class: UMP Biosynthesis
Part of: superpathway of pyrimidine deoxyribonucleotides de novo biosynthesis; superpathway of pyrimidine ribonucleotides de novo biosynthesis
Linked pathways: UMP -> UTP and CTP de novo biosynthesis; L-aspartate -> L-aspartate biosynthesis; L-glutamine -> L-glutamine biosynthesis I
Evidence in the reference record: experimental

Summary (from the reference record of this pathway):
General background: Besides purines (see superpathway of purine nucleotides de novo biosynthesis I) pyrimidines represent the other class of nucleotides found in all living organisms. Pyrimidines belong to the most important cellular components involved in growth, development and reproduction of plants as well as a large number of essential metabolic progressions such as interconversions from sugar to polysaccharides to glycoproteins and phospholipids [PMID 12369616] [PMID 14977572] [PMID 16024685] [PMID 16669783]. The de novo biosynthesis of pyrimidine nucleotide (this pathway) appears to be one of the most ancient biochemical pathways as it is evolutionary conserved in all species. Although the enzymatic steps in this pathway are conserved throughout all living beings some differences in the enzymes are perceptible between plants and other organisms. While in plants the first three steps are catalyzed by three different proteins such as in bacteria mammals proceed via one multifunctional protein, i.e. CAD (Carbamoylphosphate/synthase-Aspartate/transcarbamoylase-Dihydroorotase) [PMID 8619816]. But then, the last two steps of the pathway are carried out by a bi-functional enzyme in plants and mammals (UMP synthetase) [PMID 2876681] [PMID 9490773] whereas bacteria express two separate proteins for that purpose. Insofar, the plant pathway in terms of enzymes resembles a chimera between prokaryotes and other eukaryotic organisms. All the enzymatic steps but one takes place in the chloroplast [PMID 16664505]. The one exception is the reaction catalyzed by dihydroorotate dehydrogenase, forming orotate (OA) from dihydroorotate (DHO) that has been found to occur in the mitochondria. Therefore the de novo pyrimidine biosynthesis pathway is distributed between two different subcellular locations implying the involvement of transporters. These transporters have to organize the transport of DHO into and OR out of the mitochondria to provide the UMP synthase with the substrate for the final reaction that forms UMP. So far, none of those transporters have been identified yet but recent research concerning a large family of nucleoside transporters in Arabidopsis thaliana indicate that some of them may be functional complementary to transporters involved in yeast pyrimidine metabolism such as the yeast uracil permease [PMID 12810710]. About the pathway: The de novo pyrimidine nucleotide biosynthetic pathway comprises of six enzymatic steps converting carbamoyl phosphate (CP), aspartate and 5-phosphoribosyl-1-pyrophosphate (PRPP) to the first pyrimidin, i.e. uridine-5'-monophosphate (UMP). The first enzyme, carbamoylphosphate synthase (CPSase) forms carbamoyl-phosphate which is not only an intermediate of pyrimidine synthesis but also a precursor for arginine biosynthesis I (via L-ornithine). The CPAse in plants consists of two subunits which are encoded by different genes. The small subunit (CarA - At3g27740) of CPAse exhibits glutamine amidotransferase activity (EC 6.3.5.5) whereas the large subunit (CarB - At1g29900) catalyzes the CPAse reaction (see ammonium + CO2 + 2 ATP + H2O → carbamoyl-phosphate + 2 ADP + phosphate + 3 H+) and is discussed as having regulatory properties. However, the enzyme has not yet been isolated and functionally characterized in Arabidosis. The next step catalyzed by aspartate transcarbamoylase (ATCase) condensates CP with aspartate and forms carbamoylaspartate (CA) [PMID 8041358] which is cyclizised in the following reaction top form the pyrimidine ring in dihydroorotate. The cDNA of Arabidopsis thaliana encoding for the corresponding enzyme, i.e. dihydroorotase has been isolated but remains to be characterized. The dihydroorotic dehydrogenase, the enzyme oxidizing dihydroorotate to yield orotate has been identified in Arabidopsis by functional complementation of auxotrophic yeast mutants [PMID 1303803] and its purified form shown to be structurally and biochemically different from the corresponding animal enzyme [PMID 12372626]. The final two steps, the condensation of orotate with PRPP forming orotidine 5'-monophosphate (OMP) followed by the decarboylation or OMP to finally form UMP is carried out by the bi-functional UMP synthase. The gene encoding this enzyme merges orotate phosphoribosyltransferase activity (5'-domain) and orotidylate decarboxylase acitivity (3'-domain) which has been shown by functional complementation in yeast mutants deficient in either one of those activities [PMID 8041358]. This step is considered as the rate-limiting step of the overall de novo biosynthesis of pyrimidine nucleotides [PMID 9490773].
